Aminobenzoate degradation in Mycosphaerella graminicola (strain CBS 115943 / IPO323)
Subsystem of Path2Models BMID000000142190, a genome-scale metabolic model of Mycosphaerella graminicola (strain CBS 115943 / IPO323). It holds 1 reaction and 1 gene.
The model assigns no subsystems; reactions are grouped by the KEGG pathway of their KEGG reaction, so a group may be only a fragment of its pathway. Arrows are two-way because the pipeline did not curate directions.

1. (S)-3-Hydroxybutanoyl-CoA hydro-lyase (MNXR1863_i), EC 4.2.1.-, 4.2.1.116, 4.2.1.17, 4.2.1.55
   H2O + crotonoyl-CoA(4-) <=> (S)-3-hydroxybutanoyl-CoA(4-)  (intracellular)
   Genes: MYCGRDRAFT_38857